# Bacterial secretion system - Acinetobacter johnsonii
KEGG pathway ajo03070
Organism: Acinetobacter johnsonii (Prokaryotes > Bacteria > other Gammaproteobacteria > Acinetobacter)
Derived from the reference map by orthology, which does not show that the pathway is active here.
Class: Environmental Information Processing > Membrane transport

[Genes]
* RZ95_04820: transporter [K12340]
* RZ95_15715: RND transporter [K12340]
* RZ95_15645: general secretion pathway protein GspD [K02453]
* RZ95_15650: general secretion pathway protein [K02452]
* RZ95_15125: general secretion pathway protein GspF [K02455]
* RZ95_07570: general secretion pathway protein GspG [K02456]
* RZ95_15120: secretion system protein G [K02456]
* RZ95_07575: general secretion pathway protein GspI [K02458]
* RZ95_07580: general secretion pathway protein GspJ [K02459]
* RZ95_07585: general secretion pathway protein GspK [K02460]
* RZ95_05635: general secretion pathway protein GspL [K02461]
* RZ95_05180: type II secretion system protein E [K02454; EC 7.4.2.8]
* RZ95_13810: general secretion pathway protein GspE [K02454; EC 7.4.2.8]
* secD (RZ95_02655): preprotein translocase subunit SecD [K03072]
* RZ95_02650: preprotein translocase subunit SecF [K03074]
* RZ95_15595: preprotein translocase subunit SecE [K03073]
* RZ95_15330: preprotein translocase subunit SecG [K03075]
* secY (RZ95_02090): preprotein translocase subunit SecY [K03076]
* RZ95_02660: preprotein translocase subunit YajC [K03210]
* RZ95_17015: membrane protein insertase [K03217]
* secA (RZ95_03000): preprotein translocase subunit SecA [K03070; EC 7.4.2.8]
* RZ95_08175: cell division protein FtsY [K03110]
* RZ95_02460: preprotein translocase subunit SecB [K03071]
* RZ95_03500: RNA-binding protein [K03106; EC 3.6.5.4]
* RZ95_14540: preprotein translocase subunit TatA [K03116]
* RZ95_14545: preprotein translocase [K03117]
* RZ95_14550: preprotein translocase [K03118]
* RZ95_03735: hypothetical protein [K11904]
* RZ95_05130: hypothetical protein [K11904]
* RZ95_08445: hypothetical protein [K11903]
* RZ95_08470: type VI secretion protein [K11891]
* RZ95_08400: hypothetical protein [K11892]
* RZ95_08415: ATPase [K11907]
